Galactose metabolism - Carassius gibelio (silver crucian carp)
KEGG pathway cgib00052
Organism: Carassius gibelio (silver crucian carp) (Eukaryotes > Animals > Fishes > Cypriniformes)
The steps and any description are KEGG's general ones. This genome's genes are matched to them by orthology.
Class: Metabolism > Carbohydrate metabolism

Galactose degradation, Leloir pathway, galactose => alpha-D-glucose-1P (module M00632, complete in this genome):
1) D-Galactose <=> alpha-D-Galactose (R10619, EC 5.1.3.3). Catalysed by aldose 1-epimerase: galm (127969708).
2) alpha-D-Galactose => alpha-D-Galactose 1-phosphate. ATP + alpha-D-Galactose <=> ADP + alpha-D-Galactose 1-phosphate (R01092, EC 2.7.1.6). Catalysed by galactokinase: 127968754, 128025412.
3) alpha-D-Galactose 1-phosphate + UDP-glucose <=> UDP-alpha-D-galactose + D-Glucose 1-phosphate. UDP-glucose + alpha-D-Galactose 1-phosphate <=> D-Glucose 1-phosphate + UDP-alpha-D-galactose (R00955, EC 2.7.7.12). Catalysed by UDPglucose--hexose-1-phosphate uridylyltransferase: galt (127966284).
4) UDP-alpha-D-galactose <=> UDP-glucose. UDP-glucose <=> UDP-alpha-D-galactose (R00291, EC 5.1.3.2). Catalysed by UDP-glucose 4-epimerase: 127933557, 127975887.

Further reactions:
D-Galactose <=> Galactitol. D-Galactose + NADH + H+ <=> Galactitol + NAD+ (R01093, EC 1.1.1.21). Catalysed by aldehyde reductase: 127956506, 127975428.
D-Tagatose 6-phosphate <=> D-Tagatose 1,6-bisphosphate. D-Tagatose 6-phosphate + ATP <=> D-Tagatose 1,6-bisphosphate + ADP (R03236, EC 2.7.1.11). Catalysed by 6-phosphofructokinase 1: 127970928, 127946252, 127968118, 127935404, pfkpb (127950779), 128021952, 128015749, pfkma (128011071), 128013044, pfkla (128020263).
D-Tagatose 6-phosphate <=> D-Tagatose 1,6-bisphosphate. CTP + D-Tagatose 6-phosphate <=> CDP + D-Tagatose 1,6-bisphosphate (R03237, EC 2.7.1.11). Catalysed by 6-phosphofructokinase 1: 127970928, 127946252, 127968118, 127935404, pfkpb, 128021952, 128015749, pfkma, 128013044, pfkla.
D-Tagatose 6-phosphate <=> D-Tagatose 1,6-bisphosphate. UTP + D-Tagatose 6-phosphate <=> UDP + D-Tagatose 1,6-bisphosphate (R03238, EC 2.7.1.11). Catalysed by 6-phosphofructokinase 1: 127970928, 127946252, 127968118, 127935404, pfkpb, 128021952, 128015749, pfkma, 128013044, pfkla.
D-Tagatose 6-phosphate <=> D-Tagatose 1,6-bisphosphate. ITP + D-Tagatose 6-phosphate <=> IDP + D-Tagatose 1,6-bisphosphate (R03239, EC 2.7.1.11). Catalysed by 6-phosphofructokinase 1: 127970928, 127946252, 127968118, 127935404, pfkpb, 128021952, 128015749, pfkma, 128013044, pfkla.
D-Galactose <=> Galactitol. D-Galactose + NADPH + H+ <=> Galactitol + NADP+ (R01095, EC 1.1.1.21). Catalysed by aldehyde reductase: 127956506, 127975428.
UDP-alpha-D-galactose => Lactose. UDP-alpha-D-galactose + D-Glucose <=> UDP + Lactose (R00503, EC 2.4.1.22). Catalysed by beta-1,4-galactosyltransferase 1: b4galt1l (127971459), 127976547, 127949703, 128027614, 128027620; beta-1,4-galactosyltransferase 2: 127951700, 128030792.
Lactose => alpha-D-Glucose + D-Galactose. Lactose + H2O <=> alpha-D-Glucose + D-Galactose (R01678, EC 3.2.1.108, 3.2.1.23). Catalysed by lactase-phlorizin hydrolase: 127964591, 127964593; beta-galactosidase: glb1 (128020540).
alpha-D-Glucose <=> alpha-D-Glucose 6-phosphate. ATP + alpha-D-Glucose <=> ADP + alpha-D-Glucose 6-phosphate (R01786, EC 2.7.1.1, 2.7.1.2). Catalysed by hexokinase: 127970613, 127957204, hk2 (128013740), hkdc1 (128026254), 128026255; glucokinase: 127964237, 128018420.
alpha-D-Glucose 6-phosphate <=> alpha-D-Glucose. alpha-D-Glucose 6-phosphate + H2O <=> alpha-D-Glucose + Orthophosphate (R01788, EC 3.1.3.9). Catalysed by glucose-6-phosphatase: g6pc1b (127953812), 127968998, g6pc1a.2 (128025009), g6pc1a.1 (128025010), g6pc3 (128025082).
alpha-D-Galactosyl-(1->3)-1D-myo-inositol <=> D-Galactose + myo-Inositol. alpha-D-Galactosyl-(1->3)-1D-myo-inositol + H2O <=> myo-Inositol + D-Galactose (R01194, EC 3.2.1.22). Catalysed by alpha-galactosidase: gla (127971961), 128027729.
Raffinose => Sucrose. Raffinose + H2O <=> D-Galactose + Sucrose (R01103, EC 3.2.1.22). Catalysed by alpha-galactosidase: gla, 128027729.
Sucrose => D-Glucose + D-Fructose. Sucrose + H2O <=> D-Fructose + D-Glucose (R00801, EC 3.2.1.20). Catalysed by maltase-glucoamylase: 127934210, 127935784, 127977688; lysosomal alpha-glucosidase: gaa (127952650), 127983861, 127949127; neutral alpha-glucosidase C: ganc (127976708).
Melibiose => D-Galactose + D-Glucose. Melibiose + H2O <=> D-Galactose + D-Glucose (R01101, EC 3.2.1.22). Catalysed by alpha-galactosidase: gla, 128027729.
Stachyose => D-Galactose + Raffinose. Stachyose + H2O <=> Raffinose + D-Galactose (R03634, EC 3.2.1.22). Catalysed by alpha-galactosidase: gla, 128027729.
D-Gal alpha 1->6D-Gal alpha 1->6D-Glucose => Melibiose + D-Galactose. D-Gal alpha 1->6D-Gal alpha 1->6D-Glucose + H2O <=> D-Galactose + Melibiose (R05549, EC 3.2.1.22). Catalysed by alpha-galactosidase: gla, 128027729.
D-Glucose 1-phosphate <=> UDP-glucose. UTP + D-Glucose 1-phosphate <=> Diphosphate + UDP-glucose (R00289, EC 2.7.7.9). Catalysed by UTP--glucose-1-phosphate uridylyltransferase: 127933404, ugp2b (127976412), ugp2a (127949012), 128020909.
D-Glucose 1-phosphate <=> alpha-D-Glucose 6-phosphate (R00959, EC 5.4.2.2). Catalysed by phosphoglucomutase: 127960166, 128015626, 128025472; phosphoglucomutase / phosphopentomutase: 127965111, 127948819.
3-beta-D-Galactosyl-sn-glycerol <=> Glycerol + D-Galactose. 3-beta-D-Galactosyl-sn-glycerol + H2O <=> D-Galactose + Glycerol (R01104, EC 3.2.1.22). Catalysed by alpha-galactosidase: gla, 128027729.
Epimelibiose <=> D-Mannose + D-Galactose. Epimelibiose + H2O <=> D-Mannose + D-Galactose (R01329, EC 3.2.1.22). Catalysed by alpha-galactosidase: gla, 128027729.
Melibiitol <=> D-Sorbitol + D-Galactose. Melibiitol + H2O <=> D-Sorbitol + D-Galactose (R02926, EC 3.2.1.22). Catalysed by alpha-galactosidase: gla, 128027729.

Compounds on the reference map, across all species:
UDP-glucose; D-Glucose; UDP-alpha-D-galactose; D-Fructose 6-phosphate; Sucrose; D-Fructose; D-Glucose 1-phosphate; Glycerone phosphate; Glycerol; D-Glyceraldehyde 3-phosphate; D-Galactose; myo-Inositol; D-Mannose; Lactose; alpha-D-Glucose; alpha-D-Galactose 1-phosphate; Raffinose; D-Glyceraldehyde; alpha-D-Glucose 6-phosphate; D-Sorbitol; D-Tagatose; D-Galactonate; alpha-D-Galactose; D-Tagatose 6-phosphate; D-Galactose 6-phosphate; N-Acetyl-D-galactosamine; 2-Dehydro-3-deoxy-D-galactonate; alpha-D-Galactosyl-(1->3)-1D-myo-inositol; 2-Dehydro-3-deoxy-6-phospho-D-galactonate; Stachyose; Galactitol; D-Galactosamine; D-Galactono-1,5-lactone; D-Galactono-1,4-lactone; UDP-alpha-D-galactofuranose; D-Tagatose 1,6-bisphosphate; Lactose 6'-phosphate; Melibiitol; Epimelibiose; 3-beta-D-Galactosyl-sn-glycerol; Melibiose; D-Gal alpha 1->6D-Gal alpha 1->6D-Glucose; Galactan; Galactitol 1-phosphate; N-Acetyl-D-galactosamine 6-phosphate; D-Galactosamine 6-phosphate

Modules complete in this genome:
Galactose degradation, Leloir pathway, galactose => alpha-D-glucose-1P (M00632)
UDP-Gal biosynthesis, Gal => UDP-Gal (M00554)

Related pathways:
Glycolysis / Gluconeogenesis; Pentose phosphate pathway; Pentose and glucuronate interconversions; Fructose and mannose metabolism; Amino sugar and nucleotide sugar metabolism
